One subsystem of 2480810.8 (emmamglass/ProbioticsAndWomensHealth), a genome-scale metabolic model of Pseudoxanthomonas winnipegensis: 5 reactions and 6 genes.
The model file names no subsystems; reactions are grouped by the subsystem or pathway that their identifiers have in BiGG, VMH, KEGG or MetaCyc, so a group may be only a fragment of its pathway.
Gene identifiers with a prefix, such as sclf:BB341_07795, appear to be sequence matches in KEGG and can belong to other species.

reaction | equation | compartment | EC | gene rule | PMID
rxn03327 | ACV + O2 → Isopenicillin N + 2 H2O | cytosol | 1.21.3.1 | sclf:BB341_07795 | -
Cephalosporin-C acetylhdrolase | Cephalosporin C + H2O ⇌ Deacetylcephalosporin C + Acetate + H+ | cytosol | 3.1.1.41 | micg:GJV80_17955 or tco:Theco_1700 | -
(7R)-7-(4-carboxybutanamido)cephalosporanate amidohydrolase | 7-Glutarylaminocephalosporanate + H2O ⇌ 7-ACA + Glutarate | cytosol | 3.5.1.93 | ag:AAF64242 | -
Penicillin amidohydrolase | Penam + H2O ⇌ 6-Aminopenicillanate + Carboxylic acid | cytosol | 3.5.1.11 | psd:DSC_11110 | -
cephalosporin C:oxygen oxidoreductase (deaminating) | H2O + O2 + Cephalosporin C → 7-(5-Carboxyl-5-oxopentanyl)aminocephalosporinate + NH3 + H2O2 | cytosol | 1.4.3.3 | spyg:YGS_C2P1212 | -

Subsystem: Penicillin and cephalosporin biosynthesis